Pathway: Acarbose and validamycin biosynthesis - Pectobacterium quasiaquaticum
KEGG pathway pqu00525
Organism: Pectobacterium quasiaquaticum (Prokaryotes > Bacteria > Enterobacteria > Pectobacterium)
Genes are placed on KEGG's reference pathway by orthology. The organism may not use every step.
Class: Metabolism > Biosynthesis of other secondary metabolites

Reactions:
* D-Glucose 1-phosphate => dTDP-glucose. dTTP + D-Glucose 1-phosphate <=> Diphosphate + dTDP-glucose (R02328, EC 2.7.7.24). Catalysed by glucose-1-phosphate thymidylyltransferase: rfbA (IG609_013650).
* dTDP-glucose => dTDP-4-oxo-6-deoxy-D-glucose. dTDP-glucose <=> dTDP-4-oxo-6-deoxy-D-glucose + H2O (R06513, EC 4.2.1.46). Catalysed by dTDP-glucose 4,6-dehydratase: rffG (IG609_018960).
